Organism: Aureimonas jatrophae. Proteins placed by automatic annotation (unreviewed entries).

Sub-pathway: AMP from IMP
Step 1 of 2: adenylosuccinate synthase (EC 6.3.4.4). Genes: purA (SAMN05192530_101338, A0A1H0CJS4)
  IMP + L-aspartate + GTP = N(6)-(1,2-dicarboxyethyl)-AMP + GDP + phosphate + 2 H(+) [RHEA:15753]
Step 2 of 2: adenylosuccinate lyase (EC 4.3.2.2). Genes: SAMN05192530_106221 (A0A1H0JK32)
  (2S)-2-[5-amino-1-(5-phospho-beta-D-ribosyl)imidazole-4-carboxamido]succinate = 5-amino-1-(5-phospho-beta-D-ribosyl)imidazole-4-carboxamide + fumarate [RHEA:23920]
  N(6)-(1,2-dicarboxyethyl)-AMP = fumarate + AMP [RHEA:16853]

Pathway: AMP biosynthesis via de novo pathway (purine metabolism) in Aureimonas jatrophae.
